Pathway: ABC transporters - Lacticaseibacillus rhamnosus GG
KEGG pathway lrh02010
Organism: Lacticaseibacillus rhamnosus GG (Prokaryotes > Bacteria > Bacilli > Lacticaseibacillus)
Genes are placed on KEGG's reference pathway by orthology. The organism may not use every step.
Class: Environmental Information Processing > Membrane transport

The ATP-binding cassette (ABC) transporters form one of the largest known protein families, and are widespread in bacteria, archaea, and eukaryotes. They couple ATP hydrolysis to active transport of a wide variety of substrates such as ions, sugars, lipids, sterols, peptides, proteins, and drugs. The structure of a prokaryotic ABC transporter usually consists of three components; typically two integral membrane proteins each having six transmembrane segments, two peripheral proteins that bind and hydrolyze ATP, and a periplasmic (or lipoprotein) substrate-binding protein. Many of the genes for the three components form operons as in fact observed in many bacterial and archaeal genomes. On the other hand, in a typical eukaryotic ABC transporter, the membrane spanning protein and the ATP-binding protein are fused, forming a multi-domain protein with the membrane-spanning domain (MSD) and the nucleotide-binding domain (NBD).

## Interactions and regulation (reference wiring, genes placed by orthology)
* Key: -> activation, -| inhibition, => induced expression, =| repressed expression, --- binding, -+- dissociation, ..> indirect effect, -/- lost interaction, ... state change.
* Orthophosphate is linked to the complex of pstB + pstA + pstC + pstS (relation type not given)
* L-Glutamine is linked to the complex of glnQ + glnH (relation type not given)
* Taurine is linked to the complex of tauB + tauC + tauA (relation type not given)
* Alkanesulfonate is linked to the complex of ssuB + ssuC + LGG_02435 [ssuA] (relation type not given)
* L-Aspartate/L-Glutamate/L-Glutamine is linked to the complex of glnH + glnP + glnQ (relation type not given)
* Lipo-oligosaccharide is linked to the complex of drrA + nodJ (relation type not given)
* Spermidine/Putrescine is linked to the complex of potA + potB + potC + potD (relation type not given)
* L-Cystine is linked to the complex of yecS + fliY (relation type not given)
* L-Cystine is linked to the complex of yecC + LGG_00480 [tcyM] + LGG_00481 [tcyL] + LGG_00479 [tcyK] (relation type not given)
* Bacitracin is linked to the complex of vraD + LGG_01795 [bceB] (relation type not given)
* L-Arginine/L-Lysine/L-Histidine is linked to the complex of glnP + glnQ (relation type not given)
* Maltose/Maltodextrin is linked to malK (relation type not given)
* Betaine/Choline/L-Proline is linked to the complex of proV + proW + gbuC (relation type not given)
* Betaine/Choline/L-Proline is linked to the complex of opuCa/proV + proX/opuCd/opuCb + opuCc/proX (relation type not given)
* Galactose oligosaccharide/Cyclomaltodextrin/Maltodextrin is linked to malK (relation type not given)
* L-Lysine is linked to the complex of glnQ + glnP (relation type not given)
* L-Valine/L-Leucine/L-Isoleucine is linked to the complex of livF + livG + livM + livH + livJ (relation type not given)
* Bacitracin is linked to the complex of vraD + LGG_01426 [braE] (relation type not given)
* Melibiose/Raffinose/Isomaltotriose is linked to malK (relation type not given)
* Mannitol/D-Sorbitol is linked to malK (relation type not given)
* D-Methionine is linked to the complex of metN + metI + metQ (relation type not given)
* Sucrose/Maltose/alpha,alpha-Trehalose is linked to malK (relation type not given)
* Oligopeptide is linked to the complex of oppF + oppD + oppC + oppB + oppA (relation type not given)
* Cellobiose is linked to malK (relation type not given)
* alpha-1,5-L-Arabinobiose/alpha-1,5-L-Arabinotriose/alpha-1,5-L-Arabinotetraose is linked to malK (relation type not given)
* Chitobiose is linked to malK (relation type not given)
* Manganese is linked to the complex of mtsB + mtsC + mtsA (relation type not given)
* D-Glucose/D-Mannose is linked to malK (relation type not given)
* Biotin is linked to LGG_02223 [bioY] (relation type not given)
* Biotin is linked to the complex of cbiQ + cbiO + LGG_02223 [bioY] (relation type not given)
* sn-Glycerol 3-phosphate is linked to the complex of ugpC + ugpE + ugpA + ugpB (relation type not given)

## Genes
* tauA (LGG_00173): ABC transporter, aliphatic sulfonates family ligand-binding protein [K15551]
* tauC (LGG_00174): Taurine transport system permease protein [K15552]
* tauB (LGG_00172): ABC transporter, taurine transporter ATP-binding protein [K10831; EC 7.6.2.7]
* LGG_02435: ABC transporter, nitrate/sulfonate/bicarbonate-binding protein [K15553]
* ssuC (LGG_02439): ABC transporter, permease protein [K15554]
* ssuB (LGG_02438): ABC transporter, aliphatic sulfonates transporter ATP-binding protein [K15555; EC 7.6.2.14]
* potD (LGG_00972): ABC transporter, spermidine/putrescine-binding protein [K11069]
* potC (LGG_00971): ABC transporter, spermidine/putrescine transporter permease protein [K11070]
* potB (LGG_00970): ABC transporter, spermidine/putrescine transporter permease protein [K11071]
* potA (LGG_00969): ABC transporter, spermidine/putrescine transporter ATP-binding protein [K11072; EC 7.6.2.11]
* gbuC (LGG_02146): ABC transporter, glycine/betaine/carnitine substrate-binding lipoprotein [K02002]
* proW (LGG_02147): ABC transporter, binding-protein-dependent transporter permeasecomponent [K02001]
* proV (LGG_02148): ABC transporter, glycine betaine/L-proline transporter ATP-binding protein [K02000; EC 7.6.2.9]
* opuCc (LGG_00076): ABC transporter, glycine betaine/carnitine/choline-binding protein [K05845]
* proX (LGG_02617): ABC transporter, permease protein [K05845, K05846]
* opuCd (LGG_00075): Binding-protein-dependent transport systems inner membrane component [K05846]
* opuCb (LGG_00077): Binding-protein-dependent transport systems inner membrane component [K05846]
* opuCa (LGG_00078): ABC transporter, Glycine betaine/L-proline transporter ATP-binding protein [K05847; EC 7.6.2.9]
* proV (LGG_02616): ABC transporter, ATP-binding protein [K05847; EC 7.6.2.9]
* malK (LGG_00954): ABC transporter, sugar transporter ATP-binding protein [K10112; EC 7.5.2.-]
* ugpB (LGG_02768): ABC transporter, glycerol-3-phosphate-binding protein [K05813]
* ugpA (LGG_02770): ABC transporter, glycerol-3-phosphate transporter permease protein [K05814]
* ugpE (LGG_02769): ABC transporter, glycerol-3-phosphate transporter permease protein [K05815]
* ugpC (LGG_02771): ABC transporter, ATP-biding protein [K05816; EC 7.6.2.10]
* pstS (LGG_00906): ABC transporter, phosphate-binding protein [K02040]
* pstS (LGG_01293): ABC transporter, phosphate-binding protein [K02040]
* pstC (LGG_00907): ABC transporter, phosphate transporter permease protein [K02037]
* pstA (LGG_00908): ABC transporter, phosphate transporter permease protein [K02038]
* pstB (LGG_00909): ABC transporter, phosphate transporter ATP-binding protein [K02036; EC 7.3.2.1]
* pstB (LGG_00910): ABC transporter, phosphate transporter ATP-binding protein [K02036; EC 7.3.2.1]
* glnH (LGG_02862): ABC transporter, glutamine-binding periplasmic protein [K10036, K10037]
* glnH (LGG_02863): ABC transporter, glutamine-binding periplasmic protein [K10036, K10037]
* glnQ (LGG_02861): ABC transporter, glutamine transporter ATP-binding protein [K10038; EC 7.4.2.1]
* glnH (LGG_02008): ABC transporter, amino acid-binding periplasmic protein [K10039]
* glnP (LGG_02006): ABC transporter, amino acid transporter permease protein [K10040]
* glnP (LGG_02007): ABC transporter, amino acid transporter permease protein [K10040]
* glnQ (LGG_02009): ABC transporter, amino acid tranporter ATP-binding protein [K10041; EC 7.4.2.1]
* fliY (LGG_00572): ABC transporter, amino acid-binding protein [K02424]
* yecS (LGG_00573): ABC transporter, amino acid transporter permease protein [K10009]
* LGG_00479: ABC transporter, amino acid binding protein [K16957]
* LGG_00481: ABC transporter, amino acid transporter permease protein [K16958]
* LGG_00480: ABC transporter, amino acid transporter permease protein [K16959]
* yecC (LGG_00478): ABC transporter, amino acid transporter ATP-binding protein [K16960; EC 7.4.2.1]
* glnP (LGG_01356): ABC transporter, amino acid transporter permease protein [K17077, K23059]
* glnP (LGG_02816): ABC transporter, amino acid transporter permease protein [K17077, K23059]
* glnQ (LGG_01357): ABC transporter, amino acid transporter ATP-binding protein [K23060; EC 7.4.2.1]
* glnP (LGG_02848): ABC transporter, amino acid-binding protein [K17073, K17074]
* glnQ (LGG_02849): ABC transporter, amino acid transporter ATP-binding protein [K17076]
* livJ (LGG_00313): ABC transporter, branched-chain amino acid-binding protein [K01999]
* livH (LGG_00314): ABC transporter, branched-chain amino acid transporter permease protein [K01997]
* livM (LGG_00315): ABC transporter, branched-chain amino acid transporter permease protein [K01998]
* livG (LGG_00316): ABC transporter, branched-chain amino acid transporter ATP-binding protein [K01995]
* livF (LGG_00317): ABC transporter, branched-chain amino acid transporter ATP-binding protein [K01996]
* metQ (LGG_00500): ABC transporter, metal ion transporter periplasmic component/surface antigen [K02073]
* metQ (LGG_01195): ABC transporter, substrate-binding protein, NLPA lipoprotein [K02073]
* metQ (LGG_01196): ABC transporter, substrate-binding protein, NLPA lipoprotein [K02073]
* metQ (LGG_02926): NLPA lipoprotein [K02073]
* metI (LGG_01198): ABC transporter, permease protein [K02072]
* metN (LGG_01197): ABC transporter, ATP-binding protein [K02071]
* oppA (LGG_00201): ABC transporter, oligopeptide-binding protein [K15580]
* oppA (LGG_00359): ABC transporter, oligopeptide-binding protein [K15580]
* oppA (LGG_01224): ABC transporter, oligopeptide-binding protein [K15580]
* oppA (LGG_01945): ABC transporter, oligopeptide transporter periplasmic component [K15580]
* oppA (LGG_02066): ABC transporter, oligopeptide-binding protein [K15580]
* oppA (LGG_02801): ABC transporter, oligopeptide transporter periplasmic component [K15580]
* oppB (LGG_01944): ABC transporter, oligopeptide transported permease component [K15581]
* oppB (LGG_02065): ABC transporter, oligopeptide transporter permease protein [K15581]
* oppC (LGG_01943): ABC transporter, oligopeptide transported permease component [K15582]
* oppC (LGG_02064): ABC transporter, oligopeptide transporter permease protein [K15582]
* oppD (LGG_01941): ABC transporter, oligopeptide transporter ATP-binding protein [K15583]
* oppD (LGG_02063): ABC transporter, oligopeptide transporter ATP-binding protein [K15583]
* oppF (LGG_01940): ABC transporter, oligopeptide transporter ATP-binding protein [K10823]
* oppF (LGG_02062): ABC transporter, oligopeptide transporter ATP-binding protein [K10823]
* mtsA (LGG_02419): ABC transporter, manganese-binding lipoprotein [K19975]
* mtsC (LGG_02420): ABC transporter, iron transporter membrane protein [K19976]
* mtsB (LGG_02421): ABC transporter, ATP-binding protein [K19973; EC 7.2.2.5]
* LGG_02223: Biotin synthase [K03523]
* cbiQ (LGG_00365): ABC transporter, cobalt transporter permease component [K16785]
* cbiQ (LGG_00431): Cobalt transport protein cbiQ [K16785]
* cbiQ (LGG_02456): Cobalt transport protein [K16785]
* cbiO (LGG_02458): ABC transporter, cobalt import transporter ATP-binding protein [K16786; EC 7.-.-.-]
* cbiO (LGG_02457): ABC transporter, cobalt import transporter ATP-binding protein [K16787; EC 7.-.-.-]
* cylB (LGG_00621): ABC transporter, multidrug transporter permease component [K11051]
* cylA (LGG_00622): ABC transporter, ATP-binding protein [K11050]
* nodJ (LGG_02622): ABC transporter, permease protein [K09694]
* drrA (LGG_02623): ABC transporter, ATP-binding protein [K09695]
* LGG_01795: ABC transporter, antimicrobial peptide transporter permease component [K11632]
* vraD (LGG_01796): ABC transporter, ATP-binding protein [K11631]
* LGG_01426: ABC transporter, permease component [K19084]
* vraD (LGG_01427): ABC transporter, ATP-binding protein [K19083]
* ftsX (LGG_00902): Cell division protein FtsX [K09811]
* ftsE (LGG_00901): Cell division ATP-binding protein FtsE [K09812]
* LGG_02244: Conserved protein [K16919]
* LGG_02245: ABC transporter, ATP-binding protein [K16921]
* LGG_01507: ABC transporter, ATP-binding protein [K18889]
* mdlA (LGG_01635): ABC transporter, ATP-binding protein [K18889]
* LGG_01508: ABC transporter, ATP-binding protein [K18890]
* mdlB (LGG_01634): ABC transporter, multidrug/protein/lipid transporter ATP-binding and permease protein [K18890]
* lmrC (LGG_00598): ABC transporter, ATP-binding and permease protein [K18891]
* lmrD (LGG_00599): ABC transporter, ATP-binding and permease protein [K18892]
* ycfI (LGG_01163): ABC transporter, multidrug transporter ATPase and permease components [K18887]
* yfiC (LGG_01164): ABC transporter, multidrug transporter ATPase and permease components [K18888]
* comA (LGG_02386): Bacteriocin processing peptidase / Bacteriocin export ABC transporter [K20344]
* cydD (LGG_02205): ABC transporter, ATP-binding protein [K16012]
* cydC (LGG_02206): ABC transporter, ATP-binding protein [K16013]
* lsa (LGG_00612): ABC transporter, ATP-binding protein [K19350]

## Compounds on the reference map, across all species
Orthophosphate; L-Glutamate; D-Glucose; Heme; Manganese; Glycine; Zinc cation; L-Alanine; L-Lysine; L-Aspartate; Glutathione; Sulfate; L-Arginine; L-Glutamine; L-Serine; Copper; L-Ornithine; L-Phenylalanine; Urea; Nitrite; Sucrose; sn-Glycerol 3-phosphate; D-Fructose; Oligopeptide; Dipeptide; Choline; Glycerol; Biotin; D-Ribose; L-Leucine; Putrescine; L-Histidine; myo-Inositol; N-Acetyl-D-glucosamine; L-Proline; L-Amino acid; D-Mannose; Cobalt ion; D-Xylose; L-Valine; Cellobiose; L-Threonine; Maltose; Adenosine; Lactose; Nitrate; Taurine; Riboflavin; L-Arabinose; HCO3-; Nickel; Inosine; Uridine; Spermidine; Thiosulfate; Deoxyguanosine; D-Galacturonate; Lipopolysaccharide; Thiamine; Xylitol; Guanosine; Mannitol; L-Isoleucine; 5-Aminolevulinate; Pectate; Cytidine; Carnitine; L-Cystine; Raffinose; Erythritol; Deoxyuridine; Deoxyadenosine; Betaine; D-Sorbitol; D-Methionine; Phospholipid; Deoxycytidine; Choline sulfate; Cyclomaltodextrin; alpha,alpha-Trehalose; Orthophosphoric monoester; Hydroxyproline; Inositol 1-phosphate; 4-Trimethylammoniobutanoate; 4-Amino-5-hydroxymethyl-2-methylpyrimidine; Sodium cation; Cyanate; D-Allose; Phthalate; Xylobiose; Bacitracin; Chitobiose; Nopaline; D-Rhamnose; Xanthosine; Lipoprotein; Maltotriose; Maltodextrin; Oleandomycin; Isomaltotriose; Digalacturonate; 2-Aminoethylphosphonate; Galactose oligosaccharide; Methyl beta-D-galactoside; (E)-4-(Trimethylammonio)but-2-enoate; Octopine; Ciprofloxacin; Melibiose; Deoxyinosine; Vitamin B12; Fe(III)hydroxamate; Fe(III)dicitrate; Fe-enterobactin; Molybdate; Norfloxacin; Capsular polysaccharide; Lipo-oligosaccharide; Teichoic acid; Hemine; Sparfloxacin; Moxifloxacin; Polymyxin B; Colistin sulfate; Fe2+; Fe3+; Alkanesulfonate; Coelichelin; AI-2; Mannopine; Nickel(2+); N-Formyl-4-amino-5-aminomethyl-2-methylpyrimidine; alpha-1,5-L-Arabinobiose; alpha-1,5-L-Arabinotriose; alpha-1,5-L-Arabinotetraose; Aldotetraouronic acid; Tungstate; D-Galactofuranose; S-Methyl-L-cysteine; Maltotetraose
